Organism: Kitasatospora kifunensis. Proteins placed by automatic annotation (unreviewed entries).

Member: phosphatidylglycerol--prolipoprotein diacylglyceryl transferase (EC 2.5.1.145). Genes: lgt (FHR34_006272, A0A7W7R8I1), lgt (FHR34_001776, A0A7W7VUF6)
  L-cysteinyl-[prolipoprotein] + a 1,2-diacyl-sn-glycero-3-phospho-(1'-sn-glycerol) = an S-1,2-diacyl-sn-glyceryl-L-cysteinyl-[prolipoprotein] + sn-glycerol 1-phosphate + H(+) [RHEA:56712]

Pathway: lipoprotein biosynthesis (diacylglyceryl transfer) (protein modification) in Kitasatospora kifunensis.
